Mannose type O-glycan biosynthesis - Mycolicibacterium rhodesiae
KEGG pathway mrh00515
Organism: Mycolicibacterium rhodesiae (Prokaryotes > Bacteria > Actinomycetota > Mycolicibacterium)
Projected from a reference pathway through KEGG orthologs, so not all of it need apply to this organism.
Class: Metabolism > Glycan biosynthesis and metabolism

[Reactions]
  Dolichyl phosphate D-mannose + [Protein]-L-serine => (Man)1 (Ser/Thr)1. Dolichyl phosphate D-mannose + [Protein]-L-serine <=> Dolichyl phosphate + G13027 (R07620, EC 2.4.1.109). Catalysed by dolichyl-phosphate-mannose-protein mannosyltransferase: MycrhN_3388.
